# Cell cycle organisation > cell cycle control > cyclin-dependent regulation

Organism: Hordeum vulgare
Source: MapMan bin assignment (PLAZA 5.0)

Cell cycle organisation > cell cycle control > cyclin-dependent regulation > cyclin activities (44):
Horvu_MOREX_5H01G275800, Horvu_MOREX_2H01G501400, Horvu_MOREX_5H01G405400, Horvu_MOREX_2H01G585100, Horvu_MOREX_4H01G394300, Horvu_MOREX_3H01G262800, Horvu_MOREX_4H01G088600, Horvu_MOREX_1H01G434100, Horvu_MOREX_2H01G201700, Horvu_MOREX_2H01G665500, Horvu_MOREX_5H01G340900, Horvu_MOREX_6H01G113100, Horvu_MOREX_3H01G480100, Horvu_MOREX_5H01G116400, Horvu_MOREX_4H01G545900, Horvu_MOREX_2H01G596300, Horvu_MOREX_4H01G085500, Horvu_MOREX_7H01G740800, Horvu_MOREX_5H01G212300, Horvu_MOREX_3H01G277400, Horvu_MOREX_4H01G180100, Horvu_MOREX_1H01G350800, Horvu_MOREX_6H01G482600, Horvu_MOREX_4H01G143100, Horvu_MOREX_6H01G366800,
Horvu_MOREX_2H01G278700, Horvu_MOREX_4H01G394000, Horvu_MOREX_4H01G374300, Horvu_MOREX_6H01G528100, Horvu_MOREX_3H01G701800, Horvu_MOREX_4H01G071200, Horvu_MOREX_1H01G434000, Horvu_MOREX_6H01G094300, Horvu_MOREX_4H01G362900, Horvu_MOREX_1H01G392700, Horvu_MOREX_4H01G399100, Horvu_MOREX_5H01G443400, Horvu_MOREX_3H01G204100, Horvu_MOREX_4H01G142900, Horvu_MOREX_1H01G434600, Horvu_MOREX_2H01G694100, Horvu_MOREX_2H01G568200, Horvu_MOREX_5H01G111800, Horvu_MOREX_6H01G504100

Cell cycle organisation > cell cycle control > cyclin-dependent regulation > cyclin-dependent protein kinase complex (12):
Horvu_MOREX_1H01G325100, Horvu_MOREX_1H01G356800, Horvu_MOREX_1H01G397400, Horvu_MOREX_2H01G509400, Horvu_MOREX_3H01G672400, Horvu_MOREX_4H01G157100, Horvu_MOREX_4H01G511700, Horvu_MOREX_5H01G251800, Horvu_MOREX_6H01G088500, Horvu_MOREX_6H01G322800, Horvu_MOREX_7H01G308800, Horvu_MOREX_7H01G469000

Cell cycle organisation > cell cycle control > cyclin-dependent regulation > cyclin-dependent protein kinase inhibitor activities (13):
Horvu_MOREX_1H01G253300, Horvu_MOREX_3H01G530400, Horvu_MOREX_4H01G472900, Horvu_MOREX_5H01G252100, Horvu_MOREX_5H01G396700, Horvu_MOREX_5H01G677900, Horvu_MOREX_6H01G109900, Horvu_MOREX_6H01G203900, Horvu_MOREX_6H01G492100, Horvu_MOREX_7H01G197600, Horvu_MOREX_7H01G659700, Horvu_MOREX_7H01G659800, Horvu_MOREX_7H01G660100

Identifier: 13.1.1
Parent bin: Cell cycle organisation > cell cycle control
Child terms with annotated genes: Cell cycle organisation > cell cycle control > cyclin-dependent regulation > cyclin activities (44); Cell cycle organisation > cell cycle control > cyclin-dependent regulation > cyclin-dependent protein kinase complex (12); Cell cycle organisation > cell cycle control > cyclin-dependent regulation > cyclin-dependent protein kinase inhibitor activities (13)
